MapMan bin: RNA processing > RNA surveillance > exosome complex > associated co-factor activities > poly(A) RNA polymerase (TRF4)
Species: Chara braunii
Database: MapMan bin assignment (PLAZA 5.0)
Identifier: 16.4.1.2.5
Parent bin: RNA processing > RNA surveillance > exosome complex > associated co-factor activities

Genes assigned to this bin (2):
- CBR_g262
- CBR_g39468
